Organism: Rosa multiflora
Source: RmultifloraCyc enzyme list, placed on PMN pathways by enzyme name (computationally predicted pathway/genome database)

Reactions in order:
1. 3-(4-hydroxyphenyl)pyruvate + dioxygen => CO2 + homogentisate (EC 1.13.11.27)
   enzyme: 4-hydroxyphenylpyruvate dioxygenase, encoded by RMU_SC0001674.1_G000003, RMU_SC0003043.1_G000020, RMU_SC0003043.1_G000022, RMU_CO8265033.1_G000001
2. all-trans-nonaprenyl diphosphate + homogentisate + H+ => 2-methyl-6-all-trans-nonaprenyl-1,4-benzoquinol + CO2 + diphosphate (EC 2.5.1.117)
   enzyme: homogentisate solanyltransferase, encoded by RMU_SC0005956.1_G000011, RMU_SC0005956.1_G000015, RMU_SC0005991.1_G000013, RMU_SC0022989.1_G000001, RMU_SC0003801.1_G000026, RMU_SC0011261.1_G000001
3. S-adenosyl-L-methionine + 2-methyl-6-all-trans-nonaprenyl-1,4-benzoquinol => plastoquinol-9 + S-adenosyl-L-homocysteine + H+ (EC 2.1.1.295)
   enzyme: 2-methyl-6-solanyl-1,4-benzoquinone methyltransferase, encoded by RMU_SC0016023.1_G000001, RMU_SC0005640.1_G000008, RMU_SC0000697.1_G000014, RMU_SC0001018.1_G000001, RMU_SC0027068.1_G000001, RMU_CO8119594.1_G000001, RMU_SC0004459.1_G000002

Genes (17): RMU_SC0001674.1_G000003, RMU_SC0003043.1_G000020, RMU_SC0003043.1_G000022, RMU_CO8265033.1_G000001, RMU_SC0005956.1_G000011, RMU_SC0005956.1_G000015, RMU_SC0005991.1_G000013, RMU_SC0022989.1_G000001, RMU_SC0003801.1_G000026, RMU_SC0011261.1_G000001, RMU_SC0016023.1_G000001, RMU_SC0005640.1_G000008, RMU_SC0000697.1_G000014, RMU_SC0001018.1_G000001, RMU_SC0027068.1_G000001, RMU_CO8119594.1_G000001, RMU_SC0004459.1_G000002

The pathway described above is: plastoquinol-9 biosynthesis I

Identifier: PWY-1581
Synonyms: plastoquinone biosynthesis I; plastoquinone-9 biosynthesis I; plastoquinol biosynthesis I
Pathway class: Plastoquinol Biosynthesis
Part of: superpathway of plastoquinol biosynthesis
Evidence in the reference record: computational, experimental
References: PMID 11959123, 20400515

Summary (from the reference record of this pathway):
Plastoquinone, like ubiquinone, is a benzoquinone electron carrier. Plastoquinone is a member of the photosynthetic electron transport chain and is also a cofactor involved in the desaturation of phytoene in the synthesis of carotenoid, a photosynthetic pigment. It is found in higher plants, cyanobacteria and red, brown and green algae. Plastoquinone was isolated originally in in 1946 from alfalfa, but was not identified at the time. It was rediscovered in 1959 and its structure described in the same year (see [PMID 7022156]). The pathway for the biosynthesis of plastoquinone in plants starts with 3-(4-hydroxyphenyl)pyruvate, which is converted to homogentisate. homogentisate is a branching point in the formation of plastoquinones and tocopherols. The committed step in plastoquinone biosynthesis is condensation of homogentisate and all-trans-nonaprenyl diphosphate, which is catalyzed by homogentisate solanyltransferase. A different enzyme (homogentisate phytyltransferase) catalyzes the condensation of homogentisate with phytyl diphosphate, the committed step for biosynthesis of tocopherols (see vitamin E biosynthesis (tocopherols)). There is some indication that the pathway for plastoquinone biosynthesis in cyanobacteria may be different than that of plants. Inactivation of the cyanobacterial MONOMER-13901, which catalyzes the conversion of 3-(4-hydroxyphenyl)pyruvate to homogentisate, while abolishing tocopherol biosynthesis, had no effect on the synthesis of plastoquinone [PMID 12123828]. This finding suggests that plastoquinone may be synthesized in cyanobacteria by a different pathway. However, such an alternative pathway has not been described.
